KDO(2)-lipid A biosynthesis in Rhizobium favelukesii

Class: Glycolipid biosynthesis. Proteins placed by automatic annotation (unreviewed entries).

Other members. Genes: acpP (LPU83_1400, W6REH7), LPU83_2129 (W6RU04)
